Organism: Vaccinium macrocarpon
Source: MapMan bin assignment (PLAZA 5.0)

Genes assigned to this bin (3):
- vmacro05618
- vmacro10439
- vmacro18134

MapMan bin: Phytohormone action > brassinosteroid > biosynthesis > 6-deoxocastasterone 6-oxidase (BR6OX)
Identifier: 11.3.1.5
Parent bin: Phytohormone action > brassinosteroid > biosynthesis
